# Ascl2
Organism: Mus musculus (translated from human by orthology)
Evidence: text mining, prediction, high-throughput screens or automatic expansion of pathway diagrams; not curated as such by hand
Identifier: O35885
Protein name: Achaete-scute homolog 2

Text-mined or predicted regulation:
1. Hand1 (Heart- and neural crest derivatives-expressed protein 1) induces transcription of Ascl2 [GEREDB; PMID 10611232]
2. Ncor1 induces transcription of Ascl2 [ExTRI; PMID 16024779]
3. Transcription factors without a cited paper, each regulates transcription of Ascl2: Cebpa, E2f1, E2f4, Egr1, Stat1, Tfap2c [PAZAR, DoRothEA confidence D]; Foxa1 [ARACNe-GTEx, PAZAR, DoRothEA confidence D]; Mbd2, Setdb1, Zhx2 [ReMap, DoRothEA confidence D]